EMBL GEMs Oleibacter marinus DSM 24913: 4 hydroxyphenylacetate catabolism
Organism: Oleibacter marinus DSM 24913
7 reactions and 1 gene.
The model file names no subsystems; reactions are grouped by the subsystem or pathway that their identifiers have in BiGG, VMH, KEGG or MetaCyc, so a group may be only a fragment of its pathway.

reaction | equation | compartment | EC | gene rule | PMID
4 hydroxyphenylacetate 3 monooxygenase FADH2 | FADH2 + O2 + 4-Hydroxyphenylacetate → FAD + H2O + 3-4-Dihydroxyphenylacetate | cytosol | 1.14.14.9 | - | -
3 4 dihydroxyphenylacetate 2 3 dioxygenase | O2 + 3-4-Dihydroxyphenylacetate → H+ + 2-Hydroxy-5-carboxymethylmuconate-Semialdehyde | cytosol | 1.13.11.15 | - | -
4 carboxy 2 hydroxymuconate 6 semialdehyde dehydrogenase | H2O + NAD+ + 2-Hydroxy-5-carboxymethylmuconate-Semialdehyde → 2 H+ + NADH + 5-Carboxymethyl-2-hydroxymuconate | cytosol | 1.2.1.60 | - | -
5 carboxymethyl 2 hydroxymuconate delta isomerase | 5-Carboxymethyl-2-hydroxymuconate → 5-Carboxy-2-oxohept-3-enedioate | cytosol | 5.3.3.10 | - | -
5 carboxy 2 oxohept 3 enedioate decarboxylation | H+ + 5-Carboxy-2-oxohept-3-enedioate → CO2 + 2-Hydroxyhepta-2-4-dienedioate | cytosol | - | WP_076515603.1 | -
2hh24dd hydratase | H2O + 2-Hydroxyhepta-2-4-dienedioate → 4-Hydroxy-2-ketopimelate | cytosol | - | - | -
4h2kpi Lyase | 4-Hydroxy-2-ketopimelate → Pyruvate + Succinic semialdehyde | cytosol | 4.1.2.52 | - | -